Ectoine biosynthesis in Streptomyces abyssalis

Class: Amine and polyamine biosynthesis. Proteins placed by automatic annotation (unreviewed entries).

Sub-pathway: L-ectoine from L-aspartate 4-semialdehyde
Step 1 of 3: diaminobutyrate--2-oxoglutarate transaminase (EC 2.6.1.76). Genes: AN215_20510 (A0A1E7JLG0)
  L-2,4-diaminobutanoate + 2-oxoglutarate = L-aspartate 4-semialdehyde + L-glutamate [RHEA:11160]
Step 2 of 3: diaminobutyrate acetyltransferase (EC 2.3.1.178). Genes: ectA (AN215_20515, A0A1E7JLD6)
  L-2,4-diaminobutanoate + acetyl-CoA = (2S)-4-acetamido-2-aminobutanoate + CoA + H(+) [RHEA:16901]
Step 3 of 3: ectoine synthase (EC 4.2.1.108). Genes: ectC (AN215_20505, A0A1E7JLC4)
  (2S)-4-acetamido-2-aminobutanoate = L-ectoine + H2O [RHEA:17281]
